Organism: Novosphingobium marinum. Proteins placed by automatic annotation (unreviewed entries).

Sub-pathway: thiamine phosphate from 4-amino-2-methyl-5-diphosphomethylpyrimidine and 4-methyl-5-(2-phosphoethyl)-thiazole
Step 1 of 1: thiamine phosphate synthase (EC 2.5.1.3). Genes: thiE (FHS75_000770, A0A7Y9XTY1)
  2-[(2R,5Z)-2-carboxy-4-methylthiazol-5(2H)-ylidene]ethyl phosphate + 4-amino-2-methyl-5-(diphosphooxymethyl)pyrimidine + 2 H(+) = thiamine phosphate + CO2 + diphosphate [RHEA:47844]
  2-(2-carboxy-4-methylthiazol-5-yl)ethyl phosphate + 4-amino-2-methyl-5-(diphosphooxymethyl)pyrimidine + 2 H(+) = thiamine phosphate + CO2 + diphosphate [RHEA:47848]
  4-methyl-5-(2-phosphooxyethyl)-thiazole + 4-amino-2-methyl-5-(diphosphooxymethyl)pyrimidine + H(+) = thiamine phosphate + diphosphate [RHEA:22328]

Sub-pathway: thiamine diphosphate from thiamine phosphate
Step 1 of 1: thiamine-phosphate kinase (EC 2.7.4.16). Genes: thiL (FHS75_000754, A0A7Y9XTV1)
  thiamine phosphate + ATP = thiamine diphosphate + ADP [RHEA:15913]

Not placed at a step:
Member: phosphomethylpyrimidine synthase (EC 4.1.99.17). Genes: thiC (FHS75_002363, A0A7Y9XZV9)
  5-amino-1-(5-phospho-beta-D-ribosyl)imidazole + S-adenosyl-L-methionine = 4-amino-2-methyl-5-(phosphooxymethyl)pyrimidine + CO + 5'-deoxyadenosine + formate + L-methionine + 3 H(+) [RHEA:24840]
Member: thiazole synthase (EC 2.8.1.10). Genes: thiG (FHS75_001936, A0A7Y9XW41)
  [ThiS sulfur-carrier protein]-C-terminal-Gly-aminoethanethioate + 2-iminoacetate + 1-deoxy-D-xylulose 5-phosphate = [ThiS sulfur-carrier protein]-C-terminal Gly-Gly + 2-[(2R,5Z)-2-carboxy-4-methylthiazol-5(2H)-ylidene]ethyl phosphate + 2 H2O + H(+) [RHEA:26297]
Other members. Genes: FHS75_002263 (A0A7Y9XWP0)

Pathway: thiamine diphosphate biosynthesis (cofactor biosynthesis) in Novosphingobium marinum.
